KBase model GCF_000385565.1: Glycerophospholipid metabolism
Organism: Archaeoglobus sulfaticallidus PM70-1
30 reactions and 6 genes.
The model file names no subsystems; reactions are grouped by the subsystem or pathway that their identifiers have in BiGG, VMH, KEGG or MetaCyc, so a group may be only a fragment of its pathway.

- L-Serine + CDP-1,2-ditetradecanoylglycerol -> CMP + 2 H+ + phosphatidylserine ditetradecanoyl in the cytosol. Phosphatidylserine syntase (n-C14:0) (EC 2.7.8.8), encoded by pssA.
- 2 H+ + phosphatidylserine ditetradecanoyl <-> CO2 + phosphatidylethanolamine ditetradecanoyl in the cytosol. Phosphatidylserine decarboxylase (n-C14:0) (EC 4.1.1.65), encoded by ASULF_RS01125.
- L-Serine + CDP-1,2-dihexadec-9-enoylglycerol -> CMP + 2 H+ + phosphatidylserine dihexadec-9-enoyl in the cytosol. Phosphatidylserine syntase (n-C16:1) (EC 2.7.8.8), encoded by pssA.
- 2 H+ + phosphatidylserine dihexadec-9-enoyl <-> CO2 + phosphatidylethanolamine dihexadec-9enoyl in the cytosol. Phosphatidylserine decarboxylase (n-C16:1) (EC 4.1.1.65), encoded by ASULF_RS01125.
- H2O + Glycerophosphoglycerol -> H+ + Glycerol-3-phosphate + Glycerol in the cytosol. Glycerophosphodiester phosphodiesterase (Glycerophosphoglycerol) (EC 3.1.4.46), encoded by ASULF_RS07275.
- NADP + Glycerol-3-phosphate <-> NADPH + H+ + Glycerone-phosphate in the cytosol. sn-Glycerol-3-phosphate:NADP+ 2-oxidoreductase (EC 1.1.1.94), encoded by ASULF_RS07005. KEGG R00844.
- NAD + Glycerol-3-phosphate <-> NADH + H+ + Glycerone-phosphate in the cytosol. sn-Glycerol-3-phosphate:NAD+ 2-oxidoreductase (EC 1.1.1.8, 1.1.1.94), encoded by ASULF_RS07005. KEGG R00842.
- Glycerol-3-phosphate + CDP-1,2-dihexadecanoylglycerol <-> CMP + Phosphatidylglycerophosphate dihexadecanoyl in the cytosol. Phosphatidylglycerol synthase (n-C16:0) (EC 2.7.8.5), encoded by ASULF_RS04310 and pgsA.
- Glycerol-3-phosphate + CDP-1,2-dioctadec-11-enoylglycerol <-> CMP + Phosphatidylglycerophosphate dioctadec-11-enoyl in the cytosol. Phosphatidylglycerol synthase (n-C18:1) (EC 2.7.8.5), encoded by ASULF_RS04310 and pgsA.
- Glycerol-3-phosphate + CDP-1,2-dioctadecanoylglycerol <-> CMP + Phosphatidylglycerophosphate dioctadecanoyl in the cytosol. Phosphatidylglycerol synthase (n-C18:0) (EC 2.7.8.5), encoded by ASULF_RS04310 and pgsA.
- Glycerol-3-phosphate + CDP-1,2-ditetradec-7-enoylglycerol <-> CMP + Phosphatidylglycerophosphate ditetradec-7-enoyl in the cytosol. Phosphatidylglycerol synthase (n-C14:1) (EC 2.7.8.5), encoded by ASULF_RS04310 and pgsA.
- H2O + Glycerophosphoethanolamine <-> H+ + Glycerol-3-phosphate + Aminoethanol in the cytosol. sn-Glycero-3-phosphoethanolamine glycerophosphohydrolase (EC 3.1.4.2, 3.1.4.46), encoded by ASULF_RS07275. KEGG R01470.
- Glycerol-3-phosphate + CDP-1,2-ditetradecanoylglycerol <-> CMP + Phosphatidylglycerophosphate ditetradecanoyl in the cytosol. Phosphatidylglycerol synthase (n-C14:0) (EC 2.7.8.5), encoded by ASULF_RS04310 and pgsA.
- Glycerol-3-phosphate + CDP-1,2-didodecanoylglycerol <-> CMP + Phosphatidylglycerophosphate didodecanoyl in the cytosol. Phosphatidylglycerol synthase (n-C12:0) (EC 2.7.8.5), encoded by ASULF_RS04310 and pgsA.
- Glycerol-3-phosphate + CDP-1,2-dihexadec-9-enoylglycerol <-> CMP + Phosphatidylglycerophosphate dihexadec-9-enoyl in the cytosol. Phosphatidylglycerol synthase (n-C16:1) (EC 2.7.8.5), encoded by ASULF_RS04310 and pgsA.
- Glycerol + cardiolipin tetraoctadecanoyl -> 2 Phosphatidylglycerol dioctadecanoyl in the cytosol. cardiolipin synthase (periplasmic, n-C18:0), no gene assigned.
- 1,2-dioctadecanoyl-sn-glycerol 3-phosphate + Phosphatidylglycerol dioctadecanoyl -> H2O + cardiolipin tetraoctadecanoyl in the cytosol. cardiolipin hydrolase (periplasm, n-C18:0), no gene assigned.
- H2O + Glycerophosphocholine -> H+ + Glycerol-3-phosphate + Choline in the cytosol. sn-Glycero-3-phosphocholine glycerophosphohydrolase (EC 3.1.4.2, 3.1.4.46), encoded by ASULF_RS07275. KEGG R01030.
- L-Serine + CDP-1,2-dioctadecanoylglycerol -> CMP + 2 H+ + phosphatidylserine dioctadecanoyl in the cytosol. Phosphatidylserine syntase (n-C18:0) (EC 2.7.8.8), encoded by pssA.
- 2 H+ + phosphatidylserine dioctadecanoyl <-> CO2 + phosphatidylethanolamine dioctadecanoyl in the cytosol. Phosphatidylserine decarboxylase (n-C18:0) (EC 4.1.1.65), encoded by ASULF_RS01125.
- L-Serine + CDP-1,2-didodecanoylglycerol -> CMP + 2 H+ + phosphatidylserine didodecanoyl in the cytosol. Phosphatidylserine syntase (n-C12:0) (EC 2.7.8.8), encoded by pssA.
- 2 H+ + phosphatidylserine didodecanoyl <-> CO2 + phosphatidylethanolamine didodecanoyl in the cytosol. Phosphatidylserine decarboxylase (n-C12:0) (EC 4.1.1.65), encoded by ASULF_RS01125.
- L-Serine + CDP-1,2-dioctadec-11-enoylglycerol -> CMP + 2 H+ + phosphatidylserine dioctadec-11-enoyl in the cytosol. Phosphatidylserine syntase (n-C18:1) (EC 2.7.8.8), encoded by pssA.
- 2 H+ + phosphatidylserine dioctadec-11-enoyl <-> CO2 + phosphatidylethanolamine dioctadec-11-enoyl in the cytosol. Phosphatidylserine decarboxylase (n-C18:1) (EC 4.1.1.65), encoded by ASULF_RS01125.
- L-Serine + CDP-1,2-ditetradec-7-enoylglycerol -> CMP + 2 H+ + phosphatidylserine ditetradec-7-enoyl in the cytosol. Phosphatidylserine syntase (n-C14:1) (EC 2.7.8.8), encoded by pssA.
- 2 H+ + phosphatidylserine ditetradec-7-enoyl <-> CO2 + phosphatidylethanolamine ditetradec-7-enoyl in the cytosol. Phosphatidylserine decarboxylase (n-C14:1) (EC 4.1.1.65), encoded by ASULF_RS01125.
- L-Serine + CDP-1,2-dihexadecanoylglycerol -> CMP + 2 H+ + phosphatidylserine dihexadecanoyl in the cytosol. Phosphatidylserine syntase (n-C16:0) (EC 2.7.8.8), encoded by pssA.
- 2 H+ + phosphatidylserine dihexadecanoyl <-> CO2 + phosphatidylethanolamine dihexadecanoyl in the cytosol. Phosphatidylserine decarboxylase (n-C16:0) (EC 4.1.1.65), encoded by ASULF_RS01125.
- H+ + Glycerophosphoethanolamine + octadecenoate -> H2O + L-2-Lysophosphatidylethanolamine in the cytosol. Lysophospholipase L1 (2-acylglycerophosphoethanolamine, n-C18:1) (periplasm) (EC 3.1.1.5), no gene assigned.
- 3 H+ + ocdca + L-2-Lysophosphatidylethanolamine -> H2O + phosphatidylethanolamine dioctadecanoyl in the cytosol. Phospholipase A2 (phosphatidylethanolamine, n-C18:0) (periplasm) (EC 3.1.1.4), no gene assigned.

Genes: pssA, ASULF_RS07275, ASULF_RS01125, ASULF_RS07005, ASULF_RS04310, pgsA